# Quorum sensing - Pseudomonas shahriarae
KEGG pathway pshh02024
Organism: Pseudomonas shahriarae (Prokaryotes > Bacteria > other Gammaproteobacteria > Pseudomonas)
Genes are placed on KEGG's reference pathway by orthology. The organism may not use every step.
Class: Cellular Processes > Cellular community - prokaryotes

Quorum sensing (QS) is a regulatory system that allows bacteria to share information about cell density and adjust gene expression accordingly. All QS bacteria produce and release chemical signal molecules called autoinducers (AIs) that increase in concentration as a function of cell density. The most commonly studied AIs belong to one of the following three categories: acylated homoserine lactones, also referred to as AI-1, used by Gram-negative bacteria; peptide signals, used by Gram-positive bacteria; and AI-2, used by both Gram-negative and Gram-positive bacteria. QS can be divided into at least 4 steps: production of AIs by the bacterial cell; release of AIs, either actively or passively, into the surrounding environment; recognition of AIs by specific receptors; and leading to changes in gene regulation once they exceed a threshold concentration. The processes controlled by QS include virulence, competence, conjugation, antibiotic production, motility, sporulation, and biofilm formation.

## Interactions and regulation (reference wiring, genes placed by orthology)
- HU773_011965 [rhlI] is linked to HU773_011970 [rhlR] via N-Butyryl-L-homoserine lactone.
- HU773_011970 [rhlR] represses expression of trpE and HU773_025355 [trpG].
- HU773_011970 [rhlR] induces expression of HU773_011965 [rhlI], HU773_011970 [rhlR], HU773_011980 [rhlA]/HU773_025985 [rhlA], HU773_011975 [rhlB] and HU773_009965 [rfbF].
- HU773_011970 [rhlR] induces expression of HU773_010155 [aroF]/HU773_010240 [aroF]/HU773_015865 [aroF].
- HU773_010520 [qseC]/HU773_018630 [qseC] activates HU773_010515 [qseB]/HU773_018625 [qseB] and HU773_010040 [kdpE] by phosphorylation.
- crp/HU773_001855 [crp] induces expression of HU773_001340 [zur].

## Genes
- hfq (HU773_003300): RNA chaperone Hfq [K03666]
- trpE (HU773_025365): anthranilate synthase component I [K01657; EC 4.1.3.27]
- HU773_025355: aminodeoxychorismate/anthranilate synthase component II [K01658; EC 4.1.3.27]
- HU773_011965: GNAT family N-acetyltransferase [K13061; EC 2.3.1.184]
- HU773_011970: autoinducer binding domain-containing protein [K18099]
- HU773_011980: alpha/beta hydrolase [K18100; EC 2.4.1.-]
- HU773_025985: alpha/beta hydrolase [K18100; EC 2.4.1.-]
- HU773_011975: glycosyltransferase [K18101; EC 2.4.1.-]
- HU773_009965: glycosyltransferase family 2 protein [K12990; EC 2.4.1.-]
- HU773_010155: 3-deoxy-7-phosphoheptulonate synthase [K01626; EC 2.5.1.54]
- HU773_010240: 3-deoxy-7-phosphoheptulonate synthase class II [K01626; EC 2.5.1.54]
- HU773_015865: 3-deoxy-7-phosphoheptulonate synthase [K01626; EC 2.5.1.54]
- HU773_010520: sensor histidine kinase N-terminal domain-containing protein [K07645; EC 2.7.13.3]
- HU773_018630: sensor histidine kinase N-terminal domain-containing protein [K07645; EC 2.7.13.3]
- HU773_010515: response regulator transcription factor [K07666]
- HU773_018625: response regulator [K07666]
- HU773_010040: response regulator [K07667]
- HU773_009240: extracellular solute-binding protein [K02055]
- HU773_025395: ABC transporter substrate-binding protein [K02055]
- HU773_009225: ABC transporter permease [K02053]
- HU773_025385: ABC transporter permease [K02053]
- HU773_009230: ABC transporter permease subunit [K02054]
- HU773_025390: ABC transporter permease [K02054]
- HU773_009220: ABC transporter ATP-binding protein [K02052]
- HU773_025400: ABC transporter ATP-binding protein [K02052]
- HU773_003465: branched-chain amino acid ABC transporter substrate-binding protein [K01999]
- HU773_007055: branched-chain amino acid ABC transporter substrate-binding protein [K01999]
- HU773_011535: branched-chain amino acid ABC transporter substrate-binding protein [K01999]
- HU773_017700: ABC transporter substrate-binding protein [K01999]
- HU773_003470: branched-chain amino acid ABC transporter permease LivH [K01997]
- livH (HU773_007050): high-affinity branched-chain amino acid ABC transporter permease LivH [K01997]
- HU773_011515: branched-chain amino acid ABC transporter permease [K01997]
- HU773_017705: branched-chain amino acid ABC transporter permease [K01997]
- livM (HU773_003475): high-affinity branched-chain amino acid ABC transporter permease LivM [K01998]
- HU773_007045: high-affinity branched-chain amino acid ABC transporter permease LivM [K01998]
- HU773_011520: ABC transporter ATP-binding protein [K01998]
- HU773_017710: branched-chain amino acid ABC transporter permease [K01998]
- HU773_003480: ATP-binding cassette domain-containing protein [K01995]
- livG (HU773_007040): high-affinity branched-chain amino acid ABC transporter ATP-binding protein LivG [K01995]
- HU773_011525: ABC transporter ATP-binding protein [K01995]
- HU773_017715: ABC transporter ATP-binding protein [K01995]
- HU773_003485: ABC transporter ATP-binding protein [K01996]
- HU773_007035: ABC transporter ATP-binding protein [K01996]
- HU773_011530: ABC transporter ATP-binding protein [K01996]
- HU773_017720: ABC transporter ATP-binding protein [K01996]
- HU773_008960: AMP-binding protein [K01897; EC 6.2.1.3]
- HU773_011795: AMP-binding protein [K01897; EC 6.2.1.3]
- HU773_014820: acyl--CoA ligase [K01897; EC 6.2.1.3]
- fadD1 (HU773_021160): long-chain-fatty-acid--CoA ligase FadD1 [K01897; EC 6.2.1.3]
- fadD2 (HU773_021165): long-chain-fatty-acid--CoA ligase FadD2 [K01897; EC 6.2.1.3]
- HU773_001855: Crp/Fnr family transcriptional regulator [K10914]
- crp (HU773_025335): cAMP-activated global transcriptional regulator CRP [K10914]
- HU773_001340: transcriptional repressor [K09823]
- ribA (HU773_024845): GTP cyclohydrolase II [K01497; EC 3.5.4.25]
- ribD (HU773_024880): bifunctional diaminohydroxyphosphoribosylaminopyrimidine deaminase/5-amino-6-(5-phosphoribosylamino)uracil reductase RibD [K11752; EC 3.5.4.26, 1.1.1.193]
- HU773_007370: DMT family transporter [K09936]
- HU773_011075: DMT family transporter [K09936]
- HU773_011080: DMT family transporter [K09936]
- adeC (HU773_007190): AdeC/AdeK/OprM family multidrug efflux complex outer membrane factor [K18139]
- HU773_010970: efflux transporter outer membrane subunit [K18139]
- HU773_014340: efflux transporter outer membrane subunit [K18139]
- HU773_022940: efflux transporter outer membrane subunit [K18139]
- HU773_012150: ABC transporter substrate-binding protein [K02035]
- HU773_013585: ABC transporter substrate-binding protein [K02035]
- HU773_012145: ABC transporter permease [K02033]
- HU773_013590: ABC transporter permease [K02033]
- HU773_012140: ABC transporter permease [K02034]
- HU773_013595: ABC transporter permease [K02034]
- HU773_012160: ABC transporter ATP-binding protein [K02031]
- HU773_013600: ABC transporter ATP-binding protein [K02031]
- yidC (HU773_000955): membrane protein insertase YidC [K03217]
- secE (HU773_025210): preprotein translocase subunit SecE [K03073]
- secG (HU773_004655): preprotein translocase subunit SecG [K03075]
- secY (HU773_025045): preprotein translocase subunit SecY [K03076]
- yajC (HU773_006030): preprotein translocase subunit YajC [K03210]
- secA (HU773_021650): preprotein translocase subunit SecA [K03070; EC 7.4.2.8]
- ftsY (HU773_026440): signal recognition particle-docking protein FtsY [K03110]
- secB (HU773_002410): protein-export chaperone SecB [K03071]
- ffh (HU773_006335): signal recognition particle protein [K03106; EC 3.6.5.4]
